EMBL GEMs Xanthomonas citri pv vignicola CFBP7111: Murein Biosynthesis
Organism: Xanthomonas citri pv vignicola CFBP7111
12 reactions and 8 genes.
The model file names no subsystems; reactions are grouped by the subsystem or pathway that their identifiers have in BiGG, VMH, KEGG or MetaCyc, so a group may be only a fragment of its pathway.

- H2O + Two linked disacharide pentapeptide and tripeptide murein units (uncrosslinked, middle of chain) -> D-Alanine + Two linked disacharide tetrapeptide and tripeptide murein units (uncrosslinked, middle of chain) in the periplasm. Murein D,D-carboxypeptidase (murein5p3p) (periplasm) (EC 3.4.16.4), encoded by WP_089113123.1.
- H2O + Two linked disacharide tetrapeptide and tripeptide murein units (uncrosslinked, middle of chain) -> D-Alanine + Two linked disacharide tripeptide murein units (uncrosslinked, middle of chain) in the periplasm. Murein L,D-carboxypeptidase (murein4p3p) (periplasm) (EC 3.4.17.13), no gene assigned.
- 2 Undecaprenyl-diphospho-N-acetylmuramoyl-(N-acetylglucosamine)-L-ala-D-glu-meso-2,6-diaminopimeloyl-D-ala-D-ala [cytosol] -> 2 H+ [cytosol] + 2 Undecaprenyl diphosphate [cytosol] + Two linked disacharide pentapeptide murein units (uncrosslinked, middle of chain) [periplasm]. Murein polymerizing transglycosylase, encoded by WP_082332455.1 or WP_089111937.1 or WP_089112903.1 or (WP_007967517.1 and WP_082332455.1) or (WP_007967517.1 and WP_089111937.1) or (WP_007967517.1 and WP_089112903.1).
- Two linked disacharide pentapeptide murein units (uncrosslinked, middle of chain) -> D-Alanine + Two disacharide linked murein units, pentapeptide crosslinked tetrapeptide (A2pm->D-ala) (middle of chain) in the periplasm. Murein crosslinking transpeptidase 1A:(A2pm->D-ala) (periplasm), encoded by WP_007968519.1 or WP_082332455.1 or WP_089111937.1 or WP_089113065.1.
- H2O + Two disacharide linked murein units, pentapeptide crosslinked tetrapeptide (A2pm->D-ala) (middle of chain) -> D-Alanine + Two disacharide linked murein units, tetrapeptide corsslinked tetrapeptide (A2pm->D-ala) (middle of chain) in the periplasm. Murein D,D-carboxypeptidase (murein5px4p) (periplasm) (EC 3.4.16.4), encoded by WP_089113123.1.
- Two linked disacharide pentapeptide murein units (uncrosslinked, middle of chain) -> D-Alanyl-D-alanine + Two disacharide linked murein units, pentapeptide corsslinked tripeptide (A2pm->A2pm) (middle of chain) in the periplasm. Murein crosslinking transpeptidase 1B:(A2pm->A2pm) (periplasm), encoded by WP_082332455.1 or WP_089111937.1.
- H2O + Two linked disacharide pentapeptide murein units (uncrosslinked, middle of chain) -> D-Alanine + Two linked disacharide pentapeptide and tetrapeptide murein units (uncrosslinked, middle of chain) in the periplasm. Murein D,D-carboxypeptidase (murein5p5p) (periplasm) (EC 3.4.16.4), encoded by WP_089113123.1.
- H2O + Two linked disacharide pentapeptide and tetrapeptide murein units (uncrosslinked, middle of chain) -> D-Alanine + Two linked disacharide tetrapeptide murein units (uncrosslinked, middle of chain) in the periplasm. Murein D,D-carboxypeptidase (murein5p4p) (periplasm) (EC 3.4.16.4), encoded by WP_089113123.1.
- H2O + Two linked disacharide tetrapeptide murein units (uncrosslinked, middle of chain) -> D-Alanine + Two linked disacharide tetrapeptide and tripeptide murein units (uncrosslinked, middle of chain) in the periplasm. Murein L,D-carboxypeptidase (murein4p4p) (periplasm) (EC 3.4.17.13), no gene assigned.
- Undecaprenyl-diphospho-N-acetylmuramoyl-(N-acetylglucosamine)-L-ala-D-glu-meso-2,6-diaminopimeloyl-D-ala-D-ala [cytosol] + Two linked disacharide pentapeptide murein units (uncrosslinked, middle of chain) [periplasm] -> H+ [cytosol] + Undecaprenyl diphosphate [cytosol] + Three linked disacharide pentapeptide murein units (uncrosslinked, middle of chain) [periplasm]. Murein polymerizing transglycosylase 2 (three linked units), encoded by WP_007967961.1 or WP_082332455.1 or WP_089111937.1 or WP_089112903.1 or (WP_007967517.1 and WP_082332455.1) or (WP_007967517.1 and WP_089111937.1) or (WP_007967517.1 and WP_089112903.1).
- Three linked disacharide pentapeptide murein units (uncrosslinked, middle of chain) -> 2 D-Alanine + Three disacharide linked murein units (pentapeptide crosslinked tetrapeptide (A2pm->D-ala) tetrapeptide corsslinked tetrapeptide (A2pm->D-ala)) (middle of chain) in the periplasm. Murein crosslinking transpeptidase 1A:(A2pm->D-ala) (periplasm), encoded by WP_007968519.1 or WP_082332455.1 or WP_089111937.1 or WP_089113065.1.
- H2O + Three disacharide linked murein units (pentapeptide crosslinked tetrapeptide (A2pm->D-ala) tetrapeptide corsslinked tetrapeptide (A2pm->D-ala)) (middle of chain) -> D-Alanine + Three disacharide linked murein units (tetrapeptide crosslinked tetrapeptide (A2pm->D-ala) & tetrapeptide corsslinked tetrapeptide (A2pm->D-ala)) (middle of chain) in the periplasm. Murein D,D-carboxypeptidase (murein5px4px4p) (periplasm) (EC 3.4.16.4), encoded by WP_089113123.1.

Genes: WP_007968519.1, WP_082332455.1, WP_089111937.1, WP_089113065.1, WP_089113123.1, WP_089112903.1, WP_007967517.1, WP_007967961.1